Malonyl-CoA biosynthesis in Halothermothrix orenii H 168

Class: Lipid metabolism. Proteins placed by automatic annotation (unreviewed entries).

Sub-pathway: malonyl-CoA from acetyl-CoA
Step 1 of 1: biotin carboxylase (EC 6.3.4.14). Genes: Hore_06260 (B8D2F6)
  N(6)-biotinyl-L-lysyl-[protein] + hydrogencarbonate + ATP = N(6)-carboxybiotinyl-L-lysyl-[protein] + ADP + phosphate + H(+) [RHEA:13501]
Step 1 of 1: acetyl-CoA carboxytransferase (EC 2.1.3.15). Genes: accA (Hore_03200, B8D1K4)
  N(6)-carboxybiotinyl-L-lysyl-[protein] + acetyl-CoA = N(6)-biotinyl-L-lysyl-[protein] + malonyl-CoA [RHEA:54728]
